Protein homeostasis > autophagy > phagophore expansion > ATG8-binding cargo receptor activities
Lactuca sativa, MapMan bin assignment (PLAZA 5.0)

Identifier: 19.3.3.1
Parent bin: Protein homeostasis > autophagy > phagophore expansion
Child terms with annotated genes: Protein homeostasis > autophagy > phagophore expansion > ATG8-binding cargo receptor activities > cargo receptor protein (ATI1/2) (1); Protein homeostasis > autophagy > phagophore expansion > ATG8-binding cargo receptor activities > cargo receptor protein (NBR1) (4); Protein homeostasis > autophagy > phagophore expansion > ATG8-binding cargo receptor activities > cargo receptor protein (ATI3) (2); Protein homeostasis > autophagy > phagophore expansion > ATG8-binding cargo receptor activities > cargo receptor protein (PUX7/8/9/13) (4)

Protein homeostasis > autophagy > phagophore expansion > ATG8-binding cargo receptor activities > cargo receptor protein (ATI1/2) (1):
Lsat_1_v5_gn_7_4301

Protein homeostasis > autophagy > phagophore expansion > ATG8-binding cargo receptor activities > cargo receptor protein (NBR1) (4):
Lsat_1_v5_gn_8_1421, Lsat_1_v5_gn_4_77240, Lsat_1_v5_gn_8_131800, Lsat_1_v5_gn_1_27780

Protein homeostasis > autophagy > phagophore expansion > ATG8-binding cargo receptor activities > cargo receptor protein (ATI3) (2):
- Lsat_1_v5_gn_8_140081
- Lsat_1_v5_gn_9_99560

Protein homeostasis > autophagy > phagophore expansion > ATG8-binding cargo receptor activities > cargo receptor protein (PUX7/8/9/13) (4):
Lsat_1_v5_gn_3_5420 Lsat_1_v5_gn_6_87540 Lsat_1_v5_gn_8_33860 Lsat_1_v5_gn_4_21881
